MapMan bin: RNA biosynthesis > transcriptional regulation > transcriptional repression > LEUNIG-SEUSS repressor complex
Species: Secale cereale
Database: MapMan bin assignment (PLAZA 5.0)
Identifier: 15.5.51.6
Parent bin: RNA biosynthesis > transcriptional regulation > transcriptional repression
Child terms with annotated genes: RNA biosynthesis > transcriptional regulation > transcriptional repression > LEUNIG-SEUSS repressor complex > component LUG/LUH (6); RNA biosynthesis > transcriptional regulation > transcriptional repression > LEUNIG-SEUSS repressor complex > adapter component SEU/SLK (5)

RNA biosynthesis > transcriptional regulation > transcriptional repression > LEUNIG-SEUSS repressor complex > component LUG/LUH (6):
GWHGASIY023013, GWHGASIY015137, GWHGASIY036746, GWHGASIY015138, GWHGASIY013987, GWHGASIY036752

RNA biosynthesis > transcriptional regulation > transcriptional repression > LEUNIG-SEUSS repressor complex > adapter component SEU/SLK (5):
GWHGASIY019071, GWHGASIY021409, GWHGASIY022729, GWHGASIY001747, GWHGASIY035956
